Osteoclast differentiation - Pipistrellus kuhlii (Kuhl's pipistrelle)
KEGG pathway pkl04380
Organism: Pipistrellus kuhlii (Kuhl's pipistrelle) (Eukaryotes > Animals > Mammals > Chiroptera)
Derived from the reference map by orthology, which does not show that the pathway is active here.
Class: Organismal Systems > Development and regeneration

The osteoclasts, multinucleared cells originating from the hematopoietic monocyte-macrophage lineage, are responsible for bone resorption. Osteoclastogenesis is mainly regulated by signaling pathways activated by RANK and immune receptors, whose ligands are expressed on the surface of osteoblasts. Signaling from RANK changes gene expression patterns through transcription factors like NFATc1 and characterizes the active osteoclast.

## Interactions and regulation (reference wiring, genes placed by orthology)
CSF1 activates CSF1R.
CSF1R indirectly activates GRB2 and PIK3R1 group (PIK3R1, PIK3R2, PIK3CB, PIK3CA, PIK3CD, 118722550 [PIK3R1_2_3]).
GRB2 indirectly activates MAPK3/MAPK1.
PIK3R1 group indirectly activates AKT2/AKT1/AKT3.
IFNG activates IFNGR1/IFNGR2.
IFNGR1/IFNGR2 indirectly activates STAT1.
STAT1 indirectly inhibits TRAF6/TRAF2.
TRAF6/TRAF2 activates the complex of MAP3K7 + TAB1/TAB2.
TRAF6/TRAF2 binds LCK/FYN and GAB2.
TRAF6/TRAF2 indirectly activates RAC1 and MAP3K14.
LCK/FYN indirectly activates PIK3R1 group.
MAP3K14 activates CHUK by phosphorylation.
CHUK activates RELB/NFKB2 by phosphorylation.
RELB/NFKB2 induces expression of NFATC1 and IFNB1.
GAB2 binds PLCG2.
RAC1 activates NOX1 group (NOX1, NCF2, NCF1, NCF4, 118720692 [CYBA]).
IL1A/IL1B activates IL1R1.
IL1R1 indirectly activates TRAF6/TRAF2.
CYLD inhibits TRAF6/TRAF2.
CYLD binds SQSTM1.
SQSTM1 binds TRAF6/TRAF2.
TNF activates TNFRSF1A.
TNFRSF1A activates TRAF6/TRAF2.
TGFB1/TGFB2 activates TGFBR1/TGFBR2.
TNFRSF11B inhibits TNFSF11.
TNFSF11 activates TNFRSF11A.
TNFRSF11A activates TRAF6/TRAF2.
TNFRSF11A indirectly activates BTK/TEC.
TNFRSF11A indirectly activates FCGR1A/118716879 [FCGR2A]/118716880 [FCGR3] and TYROBP by phosphorylation.
BTK/TEC activates PLCG2 by phosphorylation.
BTK/TEC binds BLNK/LCP2.
BLNK/LCP2 binds PLCG2.
FHL2 inhibits TRAF6/TRAF2.
MAP3K7 indirectly activates MAP2K1, MAP2K6 and MAP2K7 by phosphorylation.
MAP3K7 activates IKBKB by phosphorylation.
IKBKB phosphorylates NFKBIA.
NFKBIA dissociates from NFKB1/RELA.
NFKB1/RELA induces expression of NFATC1 and IFNB1.
MAP2K6 activates MAPK13 group (MAPK13, MAPK14, MAPK12, MAPK11) by phosphorylation.
MAPK13 group activates FOS group (FOS, FOSL1, FOSL2, FOSB, JUN, JUND, JUNB) by phosphorylation.
FOS group induces expression of NFATC1, IFNB1, CTSK, ACP5, CALCR and ITGB3.
MAP2K7 activates MAPK9/MAPK10/MAPK8 by phosphorylation.
MAPK9/MAPK10/MAPK8 activates FOS group by phosphorylation.
The complex of OSCAR + FCGR1A/118716879 [FCGR2A]/118716880 [FCGR3] binds SYK.
SYK activates BLNK/LCP2 by phosphorylation.
The complex of TREM2/SIRPA/118708347 [SIRPA_B1_G] + TYROBP binds SYK.
Hydrogen peroxide indirectly activates MAPK13 group and MAPK9/MAPK10/MAPK8.
PPP3CA group (PPP3CA, PPP3CB, PPP3CC, PPP3R2, PPP3R1) activates NFATC1 by dephosphorylation.
NFATC1 induces expression of CTSK, ACP5, CALCR and ITGB3.
IFNB1 activates IFNAR1/IFNAR2.
IFNAR1/IFNAR2 binds JAK1/TYK2.
JAK1/TYK2 activates STAT1/STAT2 by phosphorylation.
STAT1/STAT2 binds IRF9.
IRF9 indirectly inhibits FOS.
SOCS1/SOCS3 binds JAK1/TYK2.
CAMK4 activates CREB1 by phosphorylation.
CREB1 induces expression of CTSK, ACP5, CALCR, ITGB3 and FOS.
PPARG induces expression of FOS.

## Genes
PIK3CB (118715291): phosphatidylinositol 4,5-bisphosphate 3-kinase catalytic subunit beta isoform isoform X1 [K00922; EC 2.7.1.153]
PIK3CA (118722506): phosphatidylinositol 4,5-bisphosphate 3-kinase catalytic subunit alpha isoform isoform X1 [K00922; EC 2.7.1.153]
PIK3CD (118731984): phosphatidylinositol 4,5-bisphosphate 3-kinase catalytic subunit delta isoform isoform X1 [K00922; EC 2.7.1.153]
CTSK (118727475): cathepsin K [K01371; EC 3.4.22.38]
NFKB1 (118703354): nuclear factor NF-kappa-B p105 subunit isoform X1 [K02580]
PIK3R1 (118703803): phosphatidylinositol 3-kinase regulatory subunit alpha isoform X1 [K02649]
118722550: phosphatidylinositol 3-kinase regulatory subunit gamma [K02649]
PIK3R2 (118725879): phosphatidylinositol 3-kinase regulatory subunit beta isoform X1 [K02649]
TNF (118716986): tumor necrosis factor [K03156]
TNFRSF1A (118728672): tumor necrosis factor receptor superfamily member 1A [K03158]
TRAF2 (118707045): TNF receptor-associated factor 2 [K03173; EC 2.3.2.27]
TRAF6 (118712509): TNF receptor-associated factor 6 [K03175; EC 2.3.2.27]
PPP3CA (118703492): serine/threonine-protein phosphatase 2B catalytic subunit alpha isoform isoform X1 [K04348; EC 3.1.3.16]
PPP3CB (118718862): serine/threonine-protein phosphatase 2B catalytic subunit beta isoform isoform X1 [K04348; EC 3.1.3.16]
PPP3CC (118726178): serine/threonine-protein phosphatase 2B catalytic subunit gamma isoform isoform X1 [K04348; EC 3.1.3.16]
GRB2 (118704441): growth factor receptor-bound protein 2 isoform X1 [K04364]
MAP2K1 (118719104): dual specificity mitogen-activated protein kinase kinase 1 isoform X1 [K04368; EC 2.7.12.2]
MAPK3 (118704886): mitogen-activated protein kinase 3 [K04371; EC 2.7.11.24]
MAPK1 (118725266): mitogen-activated protein kinase 1 isoform X1 [K04371; EC 2.7.11.24]
FOS (118715156): proto-oncogene c-Fos [K04379]
IL1A (118717645): interleukin-1 alpha [K04383]
IL1R1 (118727943): interleukin 1 receptor type I [K04386]
TGFBR2 (118715431): TGF-beta receptor type-2 isoform X1 [K04388; EC 2.7.11.30]
RAC1 (118710908): ras-related C3 botulinum toxin substrate 1 isoform X1 [K04392]
TAB1 (118728922): TGF-beta-activated kinase 1 and MAP3K7-binding protein 1 [K04403]
TAB2 (118705059): TGF-beta-activated kinase 1 and MAP3K7-binding protein 2 isoform X1 [K04404]
MAP3K7 (118705284): mitogen-activated protein kinase kinase kinase 7 isoform X1 [K04427; EC 2.7.11.25]
MAP2K7 (118725973): dual specificity mitogen-activated protein kinase kinase 7 isoform X1 [K04431; EC 2.7.12.2]
MAP2K6 (118702109): dual specificity mitogen-activated protein kinase kinase 6 isoform X1 [K04433; EC 2.7.12.2]
MAPK9 (118725940): mitogen-activated protein kinase 9 isoform X1 [K04440; EC 2.7.11.24]
MAPK10 (118728660): mitogen-activated protein kinase 10 isoform X1 [K04440; EC 2.7.11.24]
MAPK8 (118732117): mitogen-activated protein kinase 8 isoform X1 [K04440; EC 2.7.11.24]
MAPK13 (118705126): mitogen-activated protein kinase 13 [K04441; EC 2.7.11.24]
MAPK14 (118705127): mitogen-activated protein kinase 14 isoform X1 [K04441; EC 2.7.11.24]
MAPK12 (118714740): mitogen-activated protein kinase 12 [K04441; EC 2.7.11.24]
MAPK11 (118714741): mitogen-activated protein kinase 11 isoform X1 [K04441; EC 2.7.11.24]
NFATC1 (118707578): nuclear factor of activated T-cells, cytoplasmic 1 isoform X1 [K04446]
JUN (118722794): transcription factor AP-1 [K04448]
JUND (118725803): transcription factor jun-D [K04449]
AKT2 (118702383): RAC-beta serine/threonine-protein kinase [K04456; EC 2.7.11.1]
AKT1 (118714856): RAC-alpha serine/threonine-protein kinase isoform X1 [K04456; EC 2.7.11.1]
AKT3 (118727672): RAC-gamma serine/threonine-protein kinase isoform X1 [K04456; EC 2.7.11.1]
MAP3K14 (118726383): mitogen-activated protein kinase kinase kinase 14 isoform X1 [K04466; EC 2.7.11.25]
CHUK (118719404): inhibitor of nuclear factor kappa-B kinase subunit alpha isoform X1 [K04467; EC 2.7.11.10]
NFKB2 (118718901): nuclear factor NF-kappa-B p100 subunit isoform X1 [K04469]
FOSL1 (118706899): fos-related antigen 1 isoform X1 [K04502]
IL1B (118717646): interleukin-1 beta isoform X1 [K04519]
CALCR (118714291): calcitonin receptor [K04576]
TGFBR1 (118716264): TGF-beta receptor type-1 isoform X1 [K04674; EC 2.7.11.30]
IFNG (118729249): interferon gamma [K04687]
IRF9 (118725866): LOW QUALITY PROTEIN: interferon regulatory factor 9 [K04693]
SOCS1 (118703838): suppressor of cytokine signaling 1 [K04694]
SOCS3 (118704555): suppressor of cytokine signaling 3 [K04696]
NFKBIA (118726764): NF-kappa-B inhibitor alpha [K04734]
RELA (118706879): transcription factor p65 isoform X1 [K04735]
ITPR1 (118715601): inositol 1,4,5-trisphosphate receptor type 1 isoform X1 [K04958]
ITPR2 (118730836): inositol 1,4,5-trisphosphate receptor type 2 isoform X1 [K04959]
ITPR3 (118705642): inositol 1,4,5-trisphosphate receptor type 3 isoform X1 [K04960]
CSF1R (118711224): macrophage colony-stimulating factor 1 receptor isoform X1 [K05090; EC 2.7.10.1]
IFNAR1 (118716063): interferon alpha/beta receptor 1 [K05130]
IFNAR2 (118716053): interferon alpha/beta receptor 2 [K05131]
IFNGR1 (118705949): interferon gamma receptor 1 isoform X1 [K05132]
IFNGR2 (118716064): interferon gamma receptor 2 [K05133]
TNFRSF11A (118707437): tumor necrosis factor receptor superfamily member 11A [K05147]
TNFRSF11B (118718231): tumor necrosis factor receptor superfamily member 11B [K05148]
IFNB1 (118716770): interferon beta [K05415]
CSF1 (118727454): macrophage colony-stimulating factor 1 [K05453]
TNFSF11 (118730609): tumor necrosis factor ligand superfamily member 11 [K05473]
FYN (118705144): tyrosine-protein kinase Fyn isoform X1 [K05703; EC 2.7.10.2]
ATP2A1 (118704862): sarcoplasmic/endoplasmic reticulum calcium ATPase 1 isoform X1 [K05853; EC 7.2.2.10]
ATP2A2 (118725451): sarcoplasmic/endoplasmic reticulum calcium ATPase 2 isoform X1 [K05853; EC 7.2.2.10]
ATP2A3 (118726874): sarcoplasmic/endoplasmic reticulum calcium ATPase 3 [K05853; EC 7.2.2.10]
SYK (118708680): tyrosine-protein kinase SYK isoform X1 [K05855; EC 2.7.10.2]
LCK (118723752): tyrosine-protein kinase Lck isoform X1 [K05856; EC 2.7.10.2]
PLCG2 (118720533): 1-phosphatidylinositol 4,5-bisphosphate phosphodiesterase gamma-2 isoform X1 [K05859; EC 3.1.4.11]
CAMK4 (118702878): calcium\/calmodulin-dependent protein kinase type IV [K05869; EC 2.7.11.17]
CREB1 (118708958): cyclic AMP-responsive element-binding protein 1 isoform X1 [K05870]
PPP3R2 (118716246): calcineurin subunit B type 2 [K06268]
PPP3R1 (118717456): calcineurin subunit B type 1 isoform X1 [K06268]
118716880: LOW QUALITY PROTEIN: low affinity immunoglobulin gamma Fc region receptor III-B-like [K06463]
118716879: low affinity immunoglobulin gamma Fc region receptor III-like [K06472]
ITGB3 (118726386): integrin beta-3 isoform X1 [K06493]
FCGR1A (118721121): high affinity immunoglobulin gamma Fc receptor I [K06498]
SIRPA (118708344): signal-regulatory protein alpha/beta1/gamma [K06551]
118708347: signal-regulatory protein alpha/beta1/gamma [K06551]
IKBKB (118728482): inhibitor of nuclear factor kappa-B kinase subunit beta isoform X1 [K07209; EC 2.7.11.10]
IKBKG (118706407): NF-kappa-B essential modulator isoform X1 [K07210]
LCP2 (118711283): lymphocyte cytosolic protein 2 [K07361]
TEC (118707033): tyrosine-protein kinase Tec isoform X1 [K07364; EC 2.7.10.2]
BTK (118720037): tyrosine-protein kinase BTK [K07370; EC 2.7.10.2]
BLNK (118719337): B-cell linker protein isoform X1 [K07371]
TYROBP (118720539): TYRO protein tyrosine kinase binding protein [K07992]
NOX1 (118720105): NADPH oxidase 1 [K08008]
118720692: cytochrome b-245 light chain [K08009]
NCF2 (118721554): neutrophil cytosol factor 2 isoform X1 [K08010]
NCF1 (118702833): neutrophil cytosol factor 1 isoform X1 [K08011]
NCF4 (118730522): neutrophil cytosol factor 4 isoform X1 [K08012]
GAB2 (118713600): GRB2-associated-binding protein 2 isoform X1 [K08091]
PPARG (118715228): peroxisome proliferator-activated receptor gamma isoform X1 [K08530]
CYLD (118720578): ubiquitin carboxyl-terminal hydrolase CYLD isoform X1 [K08601; EC 3.4.19.12]
JUNB (118710359): transcription factor jun-B [K09028]
FOSB (118706836): protein fosB [K09029]
FOSL2 (118717162): fos-related antigen 2 isoform X1 [K09030]
RELB (118719699): transcription factor RelB isoform X1 [K09253]
SPI1 (118712855): transcription factor PU.1 isoform X1 [K09438]
MITF (118715010): microphthalmia-associated transcription factor isoform X1 [K09455]
JAK1 (118724308): tyrosine-protein kinase JAK1 isoform X1 [K11217; EC 2.7.10.2]
TYK2 (118731195): non-receptor tyrosine-protein kinase TYK2 isoform X1 [K11219; EC 2.7.10.2]
STAT1 (118709492): signal transducer and activator of transcription 1-alpha/beta isoform X1 [K11220]
STAT2 (118729130): signal transducer and activator of transcription 2 isoform X1 [K11221]
TGFB1 (118702316): transforming growth factor beta-1 proprotein isoform X1 [K13375]
TGFB2 (118727653): transforming growth factor beta-2 proprotein isoform X1 [K13376]
OSCAR (118721882): osteoclast-associated immunoglobulin-like receptor [K14377]
TREM2 (118705265): triggering receptor expressed on myeloid cells 2 [K14378]
ACP5 (118731279): tartrate-resistant acid phosphatase type 5 [K14379; EC 3.1.3.2]
FHL2 (118727937): four and a half LIM domains protein 2 [K14380]
SQSTM1 (118725939): sequestosome-1 isoform X1 [K14381]
NFATC2 (118707953): nuclear factor of activated T-cells, cytoplasmic 2 isoform X1 [K17332]
TMEM64 (118718594): transmembrane protein 64 [K26770]
